# Protein homeostasis > ubiquitin-proteasome system

Organism: Ceratophyllum demersum
Source: MapMan bin assignment (PLAZA 5.0)

Protein homeostasis > ubiquitin-proteasome system > N-degron pathways (43):
CDE10G1299, CDE12G0605, CDE07G0709, CDE11G0382, CDE06G1769, CDE02G1550, CDE04G2737, CDE02G0105, CDE04G2430, CDE05G1730, CDE06G1896, CDE07G1418, CDE02G1742, CDE03G0215, CDE10G0968, CDE04G1895, CDE04G3492, CDE08G1205, CDE07G0950, CDE09G0280, CDE05G0406, CDE04G3253, CDE06G1499, CDE07G0619, CDE01G0428,
CDE03G0353, CDE06G2108, CDE06G1212, CDE03G0502, CDE01G0789, CDE11G1254, CDE03G0109, CDE02G1655, CDE05G0249, CDE05G0618, CDE02G3748, CDE02G3215, CDE05G3229, CDE07G0536, CDE04G3033, CDE04G0868, CDE08G1047, CDE03G0244

Protein homeostasis > ubiquitin-proteasome system > ubiquitin-fold protein conjugation (463):
CDE01G0040, CDE01G0073, CDE01G0105, CDE01G0134, CDE01G0197, CDE01G0222, CDE01G0338, CDE01G0383, CDE01G0396, CDE01G0416, CDE01G0431, CDE01G0442, CDE01G0451, CDE01G0534, CDE01G0556, CDE01G0657, CDE01G0661, CDE01G0701, CDE01G0722, CDE01G0800, CDE02G0011, CDE02G0105, CDE02G0112, CDE02G0238, CDE02G0271,
CDE02G0282, CDE02G0370, CDE02G0401, CDE02G0504, CDE02G0560, CDE02G0604, CDE02G0671, CDE02G0673, CDE02G0751, CDE02G0770, CDE02G0792, CDE02G0799, CDE02G0829, CDE02G0864, CDE02G0893, CDE02G0941, CDE02G0949, CDE02G0971, CDE02G0993, CDE02G1008, CDE02G1132, CDE02G1207, CDE02G1253, CDE02G1310, CDE02G1334,
CDE02G1396, CDE02G1529, CDE02G1619, CDE02G1688, CDE02G1728, CDE02G1783, CDE02G1850, CDE02G1946, CDE02G1998, CDE02G2001, CDE02G2083, CDE02G2125, CDE02G2149, CDE02G2321, CDE02G2421, CDE02G2436, CDE02G2449, CDE02G2529, CDE02G2667, CDE02G2759, CDE02G2846, CDE02G2914, CDE02G2920, CDE02G2924, CDE02G2946,
CDE02G3096, CDE02G3128, CDE02G3201, CDE02G3222, CDE02G3296, CDE02G3300, CDE02G3405, CDE02G3409, CDE02G3451, CDE02G3486, CDE02G3505, CDE02G3607, CDE02G3639, CDE02G3725, CDE02G3796, CDE02G3832, CDE02G3866, CDE02G3908, CDE02G3954, CDE02G3971, CDE02G3980, CDE02G3993, CDE02G4032, CDE02G4036, CDE02G4070,
CDE02G4075, CDE02G4096, CDE02G4161, CDE02G4271, CDE02G4315, CDE02G4336, CDE02G4395, CDE02G4505, CDE02G4508, CDE02G4523, CDE02G4582, CDE02G4640, CDE02G4653, CDE02G4701, CDE02G4725, CDE02G4787, CDE03G0034, CDE03G0043, CDE03G0084, CDE03G0153, CDE03G0183, CDE03G0229, CDE03G0300, CDE03G0402, CDE03G0436,
CDE03G0472, CDE04G0104, CDE04G0132, CDE04G0150, CDE04G0213, CDE04G0379, CDE04G0412, CDE04G0425, CDE04G0476, CDE04G0487, CDE04G0535, CDE04G0865, CDE04G0902, CDE04G0906, CDE04G1026, CDE04G1141, CDE04G1158, CDE04G1160, CDE04G1188, CDE04G1199, CDE04G1245, CDE04G1286, CDE04G1349, CDE04G1396, CDE04G1399,
CDE04G1403, CDE04G1485, CDE04G1569, CDE04G1602, CDE04G1656, CDE04G1670, CDE04G1764, CDE04G1792, CDE04G1811, CDE04G1924, CDE04G1954, CDE04G2059, CDE04G2061, CDE04G2102, CDE04G2146, CDE04G2214, CDE04G2410, CDE04G2431, CDE04G2521, CDE04G2592, CDE04G2607, CDE04G2626, CDE04G2706, CDE04G2757, CDE04G2777,
CDE04G2778, CDE04G2857, CDE04G2997, CDE04G3066, CDE04G3254, CDE04G3331, CDE04G3371, CDE04G3374, CDE04G3378, CDE04G3385, CDE04G3462, CDE04G3470, CDE04G3536, CDE04G3549, CDE04G3566, CDE04G3568, CDE04G3632, CDE05G0024, CDE05G0163, CDE05G0349, CDE05G0350, CDE05G0353, CDE05G0447, CDE05G0476, CDE05G0478,
CDE05G0695, CDE05G0803, CDE05G0895, CDE05G0926, CDE05G0982, CDE05G0996, CDE05G1045, CDE05G1176, CDE05G1206, CDE05G1207, CDE05G1257, CDE05G1295, CDE05G1307, CDE05G1349, CDE05G1350, CDE05G1416, CDE05G1545, CDE05G1558, CDE05G1662, CDE05G1666, CDE05G1806, CDE05G1829, CDE05G1842, CDE05G1898, CDE05G1906,
CDE05G1942, CDE05G2005, CDE05G2104, CDE05G2178, CDE05G2292, CDE05G2333, CDE05G2386, CDE05G2584, CDE05G2607, CDE05G2727, CDE05G2827, CDE05G2836, CDE05G2844, CDE05G2846, CDE05G2929, CDE05G3125, CDE05G3170, CDE05G3269, CDE05G3317, CDE05G3361, CDE05G3417, CDE05G3419, CDE05G3466, CDE05G3532, CDE05G3550,
CDE05G3599, CDE05G3650, CDE06G0047, CDE06G0103, CDE06G0159, CDE06G0183, CDE06G0297, CDE06G0371, CDE06G0482, CDE06G0483, CDE06G0506, CDE06G0507, CDE06G0547, CDE06G0599, CDE06G0707, CDE06G0772, CDE06G0837, CDE06G0941, CDE06G0950, CDE06G0975, CDE06G1040, CDE06G1124, CDE06G1418, CDE06G1440, CDE06G1476,
CDE06G1518, CDE06G1598, CDE06G1624, CDE06G1690, CDE06G1780, CDE06G1804, CDE06G1956, CDE06G1961, CDE06G2031, CDE06G2049, CDE06G2208, CDE06G2238, CDE06G2422, CDE06G2509, CDE06G2580, CDE06G2683, CDE06G2704, CDE06G2707, CDE06G2813, CDE07G0004, CDE07G0044, CDE07G0081, CDE07G0093, CDE07G0107, CDE07G0164,
CDE07G0178, CDE07G0243, CDE07G0295, CDE07G0303, CDE07G0332, CDE07G0346, CDE07G0404, CDE07G0407, CDE07G0412, CDE07G0527, CDE07G0536, CDE07G0667, CDE07G0764, CDE07G0821, CDE07G0839, CDE07G0909, CDE07G0919, CDE07G0980, CDE07G1135, CDE07G1224, CDE07G1236, CDE07G1334, CDE07G1449, CDE07G1476, CDE07G1546,
CDE07G1563, CDE07G1696, CDE07G1698, CDE07G1946, CDE07G1951, CDE07G1958, CDE07G2033, CDE07G2044, CDE08G0075, CDE08G0103, CDE08G0125, CDE08G0136, CDE08G0213, CDE08G0251, CDE08G0299, CDE08G0303, CDE08G0325, CDE08G0346, CDE08G0354, CDE08G0391, CDE08G0461, CDE08G0483, CDE08G0542, CDE08G0556, CDE08G0579,
CDE08G0895, CDE08G0913, CDE08G0972, CDE08G1047, CDE08G1068, CDE08G1147, CDE08G1251, CDE08G1419, CDE08G1465, CDE08G1473, CDE08G1515, CDE08G1520, CDE08G1544, CDE08G1562, CDE08G1589, CDE08G1647, CDE08G1660, CDE09G0084, CDE09G0135, CDE09G0172, CDE09G0176, CDE09G0215, CDE09G0262, CDE09G0280, CDE09G0382,
CDE09G0391, CDE09G0503, CDE09G0511, CDE09G0758, CDE09G0807, CDE09G0902, CDE09G0987, CDE09G1098, CDE09G1148, CDE09G1154, CDE09G1230, CDE09G1320, CDE09G1334, CDE09G1357, CDE10G0004, CDE10G0034, CDE10G0065, CDE10G0080, CDE10G0097, CDE10G0153, CDE10G0285, CDE10G0298, CDE10G0353, CDE10G0373, CDE10G0390,
CDE10G0408, CDE10G0416, CDE10G0611, CDE10G0620, CDE10G0712, CDE10G0733, CDE10G0830, CDE10G0929, CDE10G0942, CDE10G0964, CDE10G0984, CDE10G0996, CDE10G1008, CDE10G1093, CDE10G1098, CDE10G1109, CDE10G1118, CDE10G1141, CDE10G1194, CDE10G1216, CDE11G0004, CDE11G0029, CDE11G0030, CDE11G0068, CDE11G0088,
CDE11G0089, CDE11G0093, CDE11G0182, CDE11G0253, CDE11G0270, CDE11G0273, CDE11G0295, CDE11G0324, CDE11G0416, CDE11G0423, CDE11G0523, CDE11G0596, CDE11G0641, CDE11G0886, CDE11G0914, CDE11G1073, CDE11G1121, CDE11G1159, CDE11G1177, CDE11G1213, CDE11G1248, CDE12G0002, CDE12G0124, CDE12G0227, CDE12G0231,
CDE12G0243, CDE12G0286, CDE12G0299, CDE12G0448, CDE12G0452, CDE12G0560, CDE12G0571, CDE12G0576, CDE12G0780, CDE12G0820, CDE12G0838, CDE12G0931, CDE12G0962

Protein homeostasis > ubiquitin-proteasome system > ubiquitin-fold protein deconjugation (81):
- CDE04G2448
- CDE01G0649
- CDE07G0993
- CDE08G0566
- CDE01G0083
- CDE07G0617
- CDE12G0792
- CDE02G2446
- CDE02G0351
- CDE09G1400
- CDE01G0387
- CDE02G0060
- CDE08G0720
- CDE02G4128
- CDE06G2213
- CDE10G1029
- CDE08G1529
- CDE05G0654
- CDE02G4718
- CDE01G0241
- CDE06G2595
- CDE01G0006
- CDE04G3237
- CDE11G1114
- CDE09G1021
- CDE05G3195
- CDE05G0116
- CDE02G2895
- CDE05G3504
- CDE10G0652
- CDE09G0900
- CDE07G0877
- CDE04G0686
- CDE05G1647
- CDE06G1884
- CDE10G0030
- CDE10G0151
- CDE10G1117
- CDE04G0369
- CDE01G0537
- CDE04G2650
- CDE08G0669
- CDE04G0576
- CDE04G1305
- CDE02G4403
- CDE11G1199
- CDE05G1203
- CDE08G1502
- CDE02G3610
- CDE06G1736
- CDE06G0001
- CDE04G1081
- CDE02G3726
- CDE04G0635
- CDE09G0552
- CDE04G2865
- CDE02G1206
- CDE11G0530
- CDE02G4363
- CDE05G2724
- CDE06G0349
- CDE01G0780
- CDE04G3074
- CDE02G2806
- CDE04G3078
- CDE02G2312
- CDE03G0028
- CDE09G0792
- CDE12G0799
- CDE10G0650
- CDE06G1403
- CDE06G2008
- CDE02G2263
- CDE04G0851
- CDE06G2520
- CDE02G1438
- CDE05G0514
- CDE05G3577
- CDE02G3750
- CDE06G1947
- CDE06G1573

Protein homeostasis > ubiquitin-proteasome system > membrane-associated protein degradation (50):
- CDE05G0237
- CDE01G0135
- CDE02G3609
- CDE05G0033
- CDE05G0678
- CDE12G0294
- CDE04G2809
- CDE02G4267
- CDE11G0622
- CDE06G2786
- CDE05G2427
- CDE04G3679
- CDE04G3211
- CDE02G2611
- CDE06G2648
- CDE05G0952
- CDE06G0219
- CDE04G0090
- CDE05G3345
- CDE05G3381
- CDE11G0499
- CDE10G0519
- CDE11G0351
- CDE05G1663
- CDE02G1003
- CDE07G0407
- CDE05G0861
- CDE05G3009
- CDE05G1971
- CDE06G0560
- CDE05G0342
- CDE02G4473
- CDE07G1125
- CDE02G2418
- CDE07G1255
- CDE04G3780
- CDE12G0180
- CDE11G0281
- CDE05G0066
- CDE09G1154
- CDE05G3195
- CDE05G1203
- CDE02G0552
- CDE05G1806
- CDE06G2269
- CDE10G0494
- CDE11G1080
- CDE03G0110
- CDE02G0282
- CDE02G3027

Protein homeostasis > ubiquitin-proteasome system > 26S proteasome (60):
CDE01G0394 CDE02G0898 CDE02G0981 CDE02G1188 CDE02G1693 CDE02G1830 CDE02G2220 CDE02G2360 CDE02G2942 CDE02G4049 CDE02G4234 CDE02G4573 CDE02G4797 CDE04G0121 CDE04G0605 CDE04G0920 CDE04G0976 CDE04G1346 CDE04G1490 CDE04G1556 CDE04G3123 CDE04G3268 CDE04G3274 CDE04G3534 CDE04G3614
CDE04G3635 CDE04G3711 CDE05G0059 CDE05G0346 CDE05G0567 CDE05G0959 CDE05G1276 CDE05G2713 CDE05G3082 CDE06G0282 CDE06G0672 CDE06G0990 CDE06G2028 CDE06G2150 CDE06G2253 CDE06G2259 CDE06G2317 CDE06G2608 CDE06G2630 CDE07G0656 CDE07G0715 CDE07G1759 CDE07G1821 CDE08G0211 CDE08G0451
CDE08G1072 CDE09G0393 CDE09G1132 CDE10G0545 CDE11G0146 CDE12G0026 CDE12G0228 CDE12G0267 CDE12G0508 CDE12G0788

Identifier: 19.2
Parent bin: Protein homeostasis
Child terms with annotated genes: Protein homeostasis > ubiquitin-proteasome system > N-degron pathways (43); Protein homeostasis > ubiquitin-proteasome system > ubiquitin-fold protein conjugation (463); Protein homeostasis > ubiquitin-proteasome system > ubiquitin-fold protein deconjugation (81); Protein homeostasis > ubiquitin-proteasome system > membrane-associated protein degradation (50); Protein homeostasis > ubiquitin-proteasome system > 26S proteasome (60)
